# DNA damage response > nucleotide excision repair (NER) > multi-functional TFIIh complex > core module > subunit SSL2/XPB

Organism: Micromonas commoda
Source: MapMan bin assignment (PLAZA 5.0)

Genes assigned to this bin (1):
- MCO01G486

Identifier: 14.6.3.2.3
Parent bin: DNA damage response > nucleotide excision repair (NER) > multi-functional TFIIh complex > core module
